A KEGG organism pathway
Organism: Syntrophus buswellii (Prokaryotes > Bacteria > Thermodesulfobacteriota > Syntrophus)
Projected from a reference pathway through KEGG orthologs, so not all of it need apply to this organism.
Only part of this genome's gene assignments is listed here.

[Genes]
* xth (ACJ77P_03235): exodeoxyribonuclease III [K01142; EC 3.1.11.2]
* polA (ACJ77P_10115): DNA polymerase I [K02335; EC 2.7.7.7]
* mutY (ACJ77P_14250): A/G-specific adenine glycosylase [K03575; EC 3.2.2.31]
* recJ (ACJ77P_08380): single-stranded-DNA-specific exonuclease [K07462; EC 3.1.-.-]
* mutM (ACJ77P_13450): formamidopyrimidine-DNA glycosylase [K10563; EC 3.2.2.23, 4.2.99.18]
* nth (ACJ77P_14100): endonuclease III [K10773; EC 3.2.2.-, 4.2.99.18]

The pathway described above: Base excision repair - Syntrophus buswellii
KEGG pathway sbus03410
Class: Genetic Information Processing > Replication and repair
